Chromatin organisation > post-translational histone modification > PRC1 bifunctional histone ubiquitination and methylation reader complex > associated factors > regulatory protein (VAL)
Sequoiadendron giganteum, MapMan bin assignment (PLAZA 5.0)

Identifier: 12.3.6.2.3
Parent bin: Chromatin organisation > post-translational histone modification > PRC1 bifunctional histone ubiquitination and methylation reader complex > associated factors

Genes assigned to this bin (1):
- SEGI_26507
